Organism: Chengkuizengella marina. Proteins placed by automatic annotation (unreviewed entries).

Sub-pathway: malonyl-CoA from acetyl-CoA
Step 1 of 1: biotin carboxylase (EC 6.3.4.14). Genes: accC (ERL59_01320, A0A6N9PVQ5)
  N(6)-biotinyl-L-lysyl-[protein] + hydrogencarbonate + ATP = N(6)-carboxybiotinyl-L-lysyl-[protein] + ADP + phosphate + H(+) [RHEA:13501]
Step 1 of 1: acetyl-CoA carboxytransferase (EC 2.1.3.15). Genes: accA (ERL59_04830, A0A6N9PXN9), accD (ERL59_04825, A0A6N9Q2C8)
  N(6)-carboxybiotinyl-L-lysyl-[protein] + acetyl-CoA = N(6)-biotinyl-L-lysyl-[protein] + malonyl-CoA [RHEA:54728]

Pathway: malonyl-CoA biosynthesis (lipid metabolism) in Chengkuizengella marina.
